# Sphingobacterium spiritivorum FDAARGOS_1144

Carbohydrate-active enzymes of this genome, by CAZy family (locus or protein name [GenBank protein]).
Taxonomy ID: 258
Lineage: cellular organisms; Bacteria; Pseudomonadati; FCB group; Bacteroidota/Chlorobiota group; Bacteroidota; Sphingobacteriia; Sphingobacteriales; Sphingobacteriaceae; Sphingobacterium
Glycoside Hydrolases (GH) in 92 proteins; GlycosylTransferases (GT) in 38 proteins; Polysaccharide Lyases (PL) in 8 proteins; Carbohydrate Esterases (CE) in 11 proteins; Carbohydrate-Binding Modules (CBM) in 12 proteins

GH1
  I6J01_16535 [QQT34888.1]
GH2
  I6J01_18865 [QQT35320.1]
  I6J01_10665 [QQT37830.1]
  I6J01_07710 [QQT37285.1]
  I6J01_08530 [QQT37430.1]
GH3
  I6J01_11330 [QQT33945.1]
  I6J01_01425 (BglX) [QQT36116.1]
  I6J01_07185 [QQT37187.1]
  I6J01_19650 [QQT35466.1]
GH9+CEnc
  I6J01_07020 [QQT37157.1]
GH15
  I6J01_00480 [QQT35931.1]
GH18
  I6J01_05625 [QQT36904.1]
  I6J01_07045 [QQT37161.1]
  I6J01_01140 [QQT36060.1]
  I6J01_20755 [QQT35659.1]
GH20
  I6J01_01005 [QQT36035.1]
  I6J01_12645 [QQT37958.1]
  I6J01_14025 [QQT34439.1]
  I6J01_09975 [QQT37703.1]
  I6J01_17080 [QQT34992.1]
  I6J01_14340 [QQT34494.1]
  I6J01_17075 [QQT34991.1]
  I6J01_16415 [QQT34867.1]
  I6J01_06080 [QQT36986.1]
GH23
  I6J01_12835 [QQT34222.1]
GH23+CBM50+CBM50
  I6J01_03350 [QQT36476.1]
GH25
  I6J01_16395 [QQT34863.1]
GH27
  I6J01_20075 [QQT35541.1]
GH28
  I6J01_05795 [QQT37882.1]
  I6J01_05790 [QQT36935.1]
  I6J01_04560 [QQT37873.1]
GH28+CBM13
  I6J01_11165 [QQT33917.1]
GH29
  I6J01_07840 [QQT37905.1]
  I6J01_06270 [QQT37018.1]
  I6J01_15965 (fragment) [QQT37997.1]
  I6J01_16420 [QQT34868.1]
  I6J01_11195 [QQT33922.1]
  I6J01_18170 [QQT35195.1]
  I6J01_11335 [QQT33946.1]
  I6J01_19255 [QQT35389.1]
  I6J01_11320 [QQT33943.1]
GH30
  I6J01_15505 [QQT34696.1]
  I6J01_20330 [QQT35586.1]
GH31
  I6J01_16070 [QQT34802.1]
GH33
  I6J01_11325 [QQT33944.1]
  I6J01_14075 [QQT34447.1]
GH35
  I6J01_10850 [QQT33857.1]
GH43
  I6J01_10980 [QQT33883.1]
  I6J01_11190 [QQT33921.1]
GH43+CBM6
  I6J01_11185 [QQT37942.1]
GH43+CBM91
  I6J01_18780 [QQT35306.1]
  I6J01_04550 [QQT37872.1]
GH73
  I6J01_08000 [QQT37333.1]
GH73+CBM50
  I6J01_07995 [QQT37332.1]
GH78
  I6J01_00750 [QQT35984.1]
GH88
  I6J01_10430 [QQT37785.1]
  I6J01_13635 [QQT34367.1]
  I6J01_06445 [QQT37051.1]
  I6J01_10440 [QQT37787.1]
GH92
  I6J01_09395 [QQT37596.1]
  I6J01_16960 [QQT34968.1]
  I6J01_11415 [QQT33961.1]
  I6J01_18845 [QQT35316.1]
  I6J01_18385 [QQT35232.1]
  I6J01_09405 [QQT37598.1]
  I6J01_16555 [QQT34892.1]
GH95
  I6J01_10435 [QQT37786.1]
  I6J01_06265 [QQT37017.1]
  I6J01_11275 [QQT33935.1]
  I6J01_19640 [QQT35464.1]
GH105
  I6J01_04565 [QQT37874.1]
  I6J01_05765 [QQT36930.1]
  I6J01_05700 [QQT36917.1]
GH106
  I6J01_05760 [QQT36929.1]
GH109
  I6J01_19635 [QQT35463.1]
  I6J01_18050 [QQT35173.1]
  I6J01_10815 [QQT33850.1]
GH117
  I6J01_05800 [QQT36936.1]
  I6J01_21270 [QQT38067.1]
GH123
  I6J01_06865 [QQT37131.1]
GH125
  I6J01_15290 [QQT34654.1]
GH130
  I6J01_08900 [QQT37503.1]
  I6J01_08665 [QQT37917.1]
GH144
  I6J01_15435 [QQT34682.1]
  I6J01_01420 [QQT36115.1]
GH154
  I6J01_10425 [QQT37784.1]
GH171
  I6J01_07030 [QQT37159.1]
  I6J01_17750 [QQT35115.1]
GH177
  I6J01_01250 [QQT36082.1]
  I6J01_00830 [QQT36000.1]
GHnc
  I6J01_01150 [QQT36062.1]
GT1
  I6J01_00345 [QQT35908.1]
GT2
  I6J01_09270 [QQT37572.1]
  I6J01_07260 [QQT37202.1]
  I6J01_10635 [QQT37940.1]
  I6J01_05215 [QQT36828.1]
  I6J01_16025 [QQT34794.1]
  I6J01_15670 [QQT34729.1]
  I6J01_05235 [QQT36832.1]
  I6J01_05220 [QQT36829.1]
  I6J01_07270 [QQT37204.1]
  I6J01_16020 [QQT34793.1]
  I6J01_17835 [QQT35132.1]
GT4
  I6J01_09290 [QQT37576.1]
  I6J01_05230 [QQT36831.1]
  I6J01_12140 [QQT34097.1]
  I6J01_09285 [QQT37575.1]
  I6J01_04655 (BshA) [QQT36725.1]
  I6J01_05325 [QQT36849.1]
  I6J01_12130 [QQT34095.1]
  I6J01_09300 [QQT37578.1]
  I6J01_05210 [QQT36827.1]
  I6J01_08910 [QQT37505.1]
GT5
  I6J01_16080 [QQT34804.1]
  I6J01_05635 (fragment) [QQT36906.1]
GT19
  I6J01_18025 (LpxB) [QQT35168.1]
GT20
  I6J01_00485 [QQT35932.1]
GT28
  I6J01_12250 (MurG) [QQT34115.1]
GT30
  I6J01_09575 [QQT37630.1]
GT51
  I6J01_05580 [QQT36895.1]
  I6J01_11585 (MtgA) [QQT33993.1]
  I6J01_00625 [QQT35960.1]
  I6J01_06700 [QQT37099.1]
GT119
  I6J01_12245 [QQT34114.1]
  I6J01_01875 (RodA) [QQT36200.1]
GTnc
  I6J01_08535 [QQT37431.1]
  I6J01_05205 [QQT36826.1]
  I6J01_05225 [QQT36830.1]
  I6J01_11665 [QQT34008.1]
PL1
  I6J01_06470 [QQT37055.1]
PL8
  I6J01_13615 [QQT34365.1]
  I6J01_21300 [QQT35757.1]
PL10
  I6J01_04570 (PelA) [QQT36708.1]
PL11
  I6J01_05775 [QQT36932.1]
PL21
  I6J01_21600 [QQT38071.1]
PL27
  I6J01_14325 [QQT34491.1]
  I6J01_16500 [QQT34883.1]
CE8
  I6J01_04545 [QQT36706.1]
  I6J01_04555 [QQT36707.1]
CE9
  I6J01_10830 (NagA) [QQT33853.1]
  I6J01_17065 (NagA) [QQT34989.1]
  I6J01_07110 (NagA) [QQT37173.1]
CE11
  I6J01_10060 [QQT37719.1]
CE12
  I6J01_04610 [QQT36716.1]
  I6J01_05770 [QQT36931.1]
CE14
  I6J01_19440 (Bshb1) [QQT35425.1]
CE20
  I6J01_05705 [QQT36918.1]
CBM13
  I6J01_02440 [QQT36309.1]
  I6J01_20880 [QQT35681.1]
  I6J01_18660 [QQT35283.1]
CBM48+GH13
  I6J01_16075 (GlgB) [QQT34803.1]
CBM50+CBM50
  I6J01_15085 [QQT34614.1]
CBM96
  I6J01_17105 [QQT38006.1]